# Inositol phosphate metabolism - Beta proteobacterium CB
KEGG pathway bprc00562
Organism: Beta proteobacterium CB (Prokaryotes > Bacteria > Betaproteobacteria > unclassified Betaproteobacteria)
The steps and any description are KEGG's general ones. This genome's genes are matched to them by orthology.
Only part of this genome's gene assignments is listed here.
Class: Metabolism > Carbohydrate metabolism

Reactions
- 1D-myo-Inositol 3-phosphate => myo-Inositol. 1D-myo-Inositol 3-phosphate + H2O <=> myo-Inositol + Orthophosphate (R01187, EC 3.1.3.25). Catalysed by myo-inositol-1(or 4)-monophosphatase: D521_0860.
- Inositol 1-phosphate => myo-Inositol. Inositol 1-phosphate + H2O <=> myo-Inositol + Orthophosphate (R01185, EC 3.1.3.25). Catalysed by myo-inositol-1(or 4)-monophosphatase: D521_0860.
- 3-Oxopropanoate => Acetyl-CoA. 3-Oxopropanoate + CoA + NAD+ <=> Acetyl-CoA + CO2 + NADH + H+ (R00705, EC 1.2.1.18, 1.2.1.27). Catalysed by malonate-semialdehyde dehydrogenase (acetylating) / methylmalonate-semialdehyde dehydrogenase: D521_0766, D521_1800.
- 3-Oxopropanoate => Acetyl-CoA. 3-Oxopropanoate + CoA + NADP+ <=> Acetyl-CoA + CO2 + NADPH + H+ (R00706, EC 1.2.1.18). Catalysed by malonate-semialdehyde dehydrogenase (acetylating) / methylmalonate-semialdehyde dehydrogenase: D521_0766, D521_1800.
- Glycerone phosphate => D-Glyceraldehyde 3-phosphate. D-Glyceraldehyde 3-phosphate <=> Glycerone phosphate (R01015, EC 5.3.1.1). Catalysed by triosephosphate isomerase (TIM): tpiA (D521_0744).
- myo-Inositol 4-phosphate => myo-Inositol. myo-Inositol 4-phosphate + H2O <=> myo-Inositol + Orthophosphate (R01186, EC 3.1.3.25). Catalysed by myo-inositol-1(or 4)-monophosphatase: D521_0860.
